# Lipid metabolism > glycerolipid biosynthesis > phosphatidylethanolamine > mitochondrial phosphatidylserine decarboxylation pathway > phosphatidylserine-transfer-dependent route

Organism: Cenchrus purpureus
Source: MapMan bin assignment (PLAZA 5.0)

Lipid metabolism > glycerolipid biosynthesis > phosphatidylethanolamine > mitochondrial phosphatidylserine decarboxylation pathway > phosphatidylserine-transfer-dependent route > UPS2-Mdm35 phospholipid transfer complex (4):
GWHGAORA007711, GWHGAORA025064, GWHGAORA060491, GWHGAORA063826

Identifier: 5.2.4.3.1
Parent bin: Lipid metabolism > glycerolipid biosynthesis > phosphatidylethanolamine > mitochondrial phosphatidylserine decarboxylation pathway
Child terms with annotated genes: Lipid metabolism > glycerolipid biosynthesis > phosphatidylethanolamine > mitochondrial phosphatidylserine decarboxylation pathway > phosphatidylserine-transfer-dependent route > UPS2-Mdm35 phospholipid transfer complex (4)
